Protein translocation > chloroplast > inner envelope TIC translocation system > redox regulon complex > component Tic55
Phyllostachys edulis, MapMan bin assignment (PLAZA 5.0)

Identifier: 23.1.3.5.2
Parent bin: Protein translocation > chloroplast > inner envelope TIC translocation system > redox regulon complex

Genes assigned to this bin (1):
- PH02Gene21229
